Fructose and mannose metabolism in Pseudomonas mendocina NEB698
Subsystem of AGORA2 Pseudomonas mendocina NEB698, a genome-scale metabolic model of Pseudomonas mendocina NEB698, version 2.01. It holds 9 reactions and 10 genes.
Reactions are grouped by the subsystem they have in other AGORA2 strains.

1. D-Fructose 1-Phosphate D-Glyceraldehyde-3-Phosphate-Lyase (FBA2), EC 4.1.2.13
   D-Fructose 1-phosphate <-> Dihydroxyacetone phosphate + D-Glyceraldehyde  (cytoplasm)
   Genes: C7A17_RS07815

2. Mannose-1-Phosphate Guanylyltransferase (GDP) (MAN1PT2), EC 2.7.7.22
   GDP + H+ + D-Mannose 1-phosphate -> GDP-alpha-D-mannose(2-) + phosphate  (cytoplasm)
   Genes: C7A17_RS21505 or C7A17_RS12400 or C7A17_RS16695

3. GDP-D-mannose:NAD+ 6-oxidoreductase (ALGD), EC 1.1.1.132
   GDP-alpha-D-mannose(2-) + H2O + 2 NAD+ <-> GDP-D-mannuronate + 3 H+ + 2 NADH  (cytoplasm)
   Genes: C7A17_RS16750

4. GDP-D-Mannose Dehydratase (GMAND), EC 4.2.1.47
   GDP-alpha-D-mannose(2-) -> GDP-4-dehydro-6-deoxy-alpha-D-mannose(2-) + H2O  (cytoplasm)
   Genes: C7A17_RS21565

5. GDP-L-Fucose Synthase (GFUCS), EC 1.1.1.271
   GDP-4-dehydro-6-deoxy-alpha-D-mannose(2-) + H+ + NADPH -> GDP-L-fucose(2-) + NADP+  (cytoplasm)
   Genes: C7A17_RS21570

6. Phosphomannomutase (PMANM), EC 5.4.2.8
   D-Mannose 1-phosphate <-> D-Mannose 6-phosphate  (cytoplasm)
   Genes: C7A17_RS11805

7. Mannose-6-Phosphate Isomerase (MAN6PI), EC 5.3.1.8
   D-Mannose 6-phosphate <-> D-Fructose 6-phosphate  (cytoplasm)
   Genes: C7A17_RS12400 or C7A17_RS16695

8. D-Fructose-6-phosphate D-erythrose-4-phosphate-lyase (F6PE4PL), EC 4.1.2.22
   D-Fructose 6-phosphate + phosphate -> Acetyl phosphate + D-Erythrose 4-phosphate + H2O  (cytoplasm)
   Genes: C7A17_RS18240

9. sorbitol-6-phosphate dehydrogenase (SBTPD), EC 1.1.1.140
   NAD+ + D-Sorbitol 6-phosphate <-> D-Fructose 6-phosphate + H+ + NADH  (cytoplasm)
   Genes: C7A17_RS21075

Genes: C7A17_RS16750, C7A17_RS18240, C7A17_RS07815, C7A17_RS21570, C7A17_RS21565, C7A17_RS21505, C7A17_RS12400, C7A17_RS16695, C7A17_RS11805, C7A17_RS21075